Cobalamin transport and metabolism - Alistipes sp. dk3624
KEGG pathway ald04980
Organism: Alistipes sp. dk3624 (Prokaryotes > Bacteria > Bacteroidota > Alistipes)
Derived from the reference map by orthology, which does not show that the pathway is active here.
Class: Organismal Systems > Digestive system

Interactions and regulation (reference wiring, genes placed by orthology):
* Key: -> activation, -| inhibition, => induced expression, =| repressed expression, --- binding, -+- dissociation, ..> indirect effect, -/- lost interaction, ... state change.
* GFH31_01320 [MMAB] -> Cob(II)alamin (binding/association)
* Cobamide coenzyme -> scpA/GFH31_08740 [MUT]
* Cobamide coenzyme --- meaB
* meaB --- scpA/GFH31_08740 [MUT]

Genes:
* GFH31_01320: cob(I)yrinic acid a,c-diamide adenosyltransferase [K00798; EC 2.5.1.17]
* meaB (GFH31_10975): methylmalonyl Co-A mutase-associated GTPase MeaB [K07588; EC 3.6.5.-]
* GFH31_08740: methylmalonyl-CoA mutase small subunit [K01847; EC 5.4.99.2]
* scpA (GFH31_08745): methylmalonyl-CoA mutase [K01847; EC 5.4.99.2]
* metH (GFH31_03945): methionine synthase [K00548; EC 2.1.1.13]
